Adenosylcobalamin biosynthesis in Pelagovum pacificum

Class: Cofactor biosynthesis. Proteins placed by automatic annotation (unreviewed entries).

Sub-pathway: cob(II)yrinate a,c-diamide from sirohydrochlorin (anaerobic route)
Step 6 of 10: cobalt-precorrin-5B (C(1))-methyltransferase (EC 2.1.1.195). Genes: cbiD (FHY64_03180, A0A5C5GC00)
  Co-precorrin-5B + S-adenosyl-L-methionine = Co-precorrin-6A + S-adenosyl-L-homocysteine [RHEA:26285]

Sub-pathway: adenosylcobalamin from cob(II)yrinate a,c-diamide
Step 2 of 7: corrinoid adenosyltransferase (EC 2.5.1.17). Genes: FHY64_15280 (A0A5C5G9F1)
  2 cob(II)yrinate a,c diamide + reduced [electron-transfer flavoprotein] + 2 ATP = 2 adenosylcob(III)yrinate a,c-diamide + 2 triphosphate + oxidized [electron-transfer flavoprotein] + 3 H(+) [RHEA:11528]
  2 cob(II)alamin + reduced [electron-transfer flavoprotein] + 2 ATP = 2 adenosylcob(III)alamin + 2 triphosphate + oxidized [electron-transfer flavoprotein] + 3 H(+) [RHEA:28671]
Step 2 of 7: corrinoid adenosyltransferase (EC 2.5.1.17). Genes: cobO (FHY64_10615, A0A5C5GG28)
  2 cob(II)alamin + reduced [electron-transfer flavoprotein] + 2 ATP = 2 adenosylcob(III)alamin + 2 triphosphate + oxidized [electron-transfer flavoprotein] + 3 H(+) [RHEA:28671]
  2 cob(II)yrinate a,c diamide + reduced [electron-transfer flavoprotein] + 2 ATP = 2 adenosylcob(III)yrinate a,c-diamide + 2 triphosphate + oxidized [electron-transfer flavoprotein] + 3 H(+) [RHEA:11528]
Step 5 of 7: adenosylcobinamide-phosphate guanylyltransferase (EC 2.7.7.62); adenosylcobinamide kinase (EC 2.7.1.156). Genes: cobU (FHY64_14475, A0A5C5G9I2)
  adenosylcob(III)inamide phosphate + GTP + H(+) = adenosylcob(III)inamide-GDP + diphosphate [RHEA:22712]
  adenosylcob(III)inamide + ATP = adenosylcob(III)inamide phosphate + ADP + H(+) [RHEA:15769]
  adenosylcob(III)inamide + GTP = adenosylcob(III)inamide phosphate + GDP + H(+) [RHEA:15765]
Step 7 of 7: adenosylcobinamide-GDP ribazoletransferase (EC 2.7.8.26). Genes: cobS (FHY64_06210, A0A5C5GFK9)
  alpha-ribazole 5'-phosphate + adenosylcob(III)inamide-GDP = adenosylcob(III)alamin 5'-phosphate + GMP + H(+) [RHEA:23560]
  alpha-ribazole + adenosylcob(III)inamide-GDP = adenosylcob(III)alamin + GMP + H(+) [RHEA:16049]

Not placed at a step:
Other members. Genes: cobQ (FHY64_17145, A0A5C5GA47), FHY64_03175 (A0A5C5GEE4), cobI (FHY64_10425, A0A5C5GFZ4), cbiE (FHY64_10430, A0A5C5GG31), cobM (FHY64_10415, A0A5C5GGH1), cobJ (FHY64_10420, A0A5C5GIF5), cobD (FHY64_10475, A0A5C5GIG2), FHY64_10435 (A0A5C5GKR4)
